A KEGG organism pathway
Organism: Crocodylus porosus (Australian saltwater crocodile) (Eukaryotes > Animals > Reptiles > Crocodylia)
Derived from the reference map by orthology, which does not show that the pathway is active here.

Reaction sequence 1:
1) Palmitoyl-CoA => 3-Dehydrosphinganine. Palmitoyl-CoA + L-Serine <=> 3-Dehydrosphinganine + CoA + CO2 (R01281, EC 2.3.1.50). Catalysed by serine palmitoyltransferase: SPTLC2 (109321491), SPTLC1 (109323485), SPTLC3 (109319509).
2) 3-Dehydrosphinganine => Sphinganine. Sphinganine + NADP+ <=> 3-Dehydrosphinganine + NADPH + H+ (R02978, EC 1.1.1.102). Catalysed by 3-dehydrosphinganine reductase: KDSR (109312343).
3) Sphinganine => Dihydroceramide. Acyl-CoA + Sphinganine <=> CoA + Dihydroceramide (R06517, EC 2.3.1.291, 2.3.1.297, 2.3.1.298, 2.3.1.299). Catalysed by sphingoid base N-stearoyltransferase: CERS1 (109312345); sphingoid base N-palmitoyltransferase: CERS6 (109322838), CERS5 (109324422); very-long-chain ceramide synthase: CERS2 (109324704); very-long-chain ceramide synthase / ultra-long-chain ceramide synthase: CERS3 (109309161).
4) Dihydroceramide => N-Acylsphingosine. Dihydroceramide + 2 Ferrocytochrome b5 + Oxygen + 2 H+ <=> N-Acylsphingosine + 2 Ferricytochrome b5 + 2 H2O (R06519, EC 1.14.19.17). Catalysed by sphingolipid 4-desaturase/C4-monooxygenase: DEGS2 (109321753), DEGS1 (109319767).
5) N-Acylsphingosine => Sphingosine. N-Acylsphingosine + H2O <=> Fatty acid + Sphingosine (R01494, EC 3.5.1.23). Catalysed by alkaline ceramidase: ACER2 (109323288), ACER1 (109324942); acid ceramidase: ASAH1 (109321837); neutral ceramidase: 109312528.

Reaction sequence 2:
1) N-Acylsphingosine => Glucosylceramide. UDP-glucose + N-Acylsphingosine <=> UDP + Glucosylceramide (R01497, EC 2.4.1.80). Catalysed by ceramide glucosyltransferase: UGCG (109323525).
2) Glucosylceramide => Lactosylceramide. Glucosylceramide + UDP-alpha-D-galactose <=> Lactosylceramide + UDP (R03354, EC 2.4.1.274). Catalysed by beta-1,4-galactosyltransferase 6: B4GALT6 (109318277); beta-1,4-galactosyltransferase 5: B4GALT5 (109318737).

Reaction sequence 3:
1) Sphingosine => Sphingosine 1-phosphate. Sphingosine + ATP <=> Sphingosine 1-phosphate + ADP (R01926, EC 2.7.1.91). Catalysed by sphingosine kinase: SPHK1 (109315104).
2) Sphingosine 1-phosphate => Ethanolamine phosphate. Sphingosine 1-phosphate <=> Ethanolamine phosphate + Hexadecenal (R06516, EC 4.1.2.27). Catalysed by sphinganine-1-phosphate aldolase: SGPL1 (109312556).

Reaction sequence 4:
1) N-Acylsphingosine => Galactosylceramide. UDP-alpha-D-galactose + N-Acylsphingosine <=> UDP + Galactosylceramide (R01500, EC 2.4.1.47). Catalysed by ceramide galactosyltransferase: UGT8 (109309361), 109324295.
2) Galactosylceramide => Sulfatide. 3'-Phosphoadenylyl sulfate + Galactosylceramide <=> Adenosine 3',5'-bisphosphate + Sulfatide (R04017, EC 2.8.2.11). Catalysed by galactosylceramide sulfotransferase: GAL3ST1 (109312906).
3) New starting compound: 1-Alkyl-2-acylglycerol => Galactosyl-1-alkyl-2-acylglycerol. 1-Alkyl-2-acylglycerol + UDP-alpha-D-galactose <=> Galactosyl-1-alkyl-2-acylglycerol + UDP (R10804, EC 2.4.1.47). Catalysed by ceramide galactosyltransferase: UGT8, 109324295.
4) Galactosyl-1-alkyl-2-acylglycerol => Seminolipid. 3'-Phosphoadenylyl sulfate + Galactosyl-1-alkyl-2-acylglycerol <=> Adenosine 3',5'-bisphosphate + Seminolipid (R10805, EC 2.8.2.11). Catalysed by galactosylceramide sulfotransferase: GAL3ST1.

Further reactions:
* Dihydroceramide => Sphinganine. Dihydroceramide + H2O <=> Fatty acid + Sphinganine (R06518, EC 3.5.1.23). Catalysed by dihydroceramidase: ACER3 (109306841); acid ceramidase: ASAH1; neutral ceramidase: 109312528.
* Sphinganine => Sphinganine 1-phosphate. ATP + Sphinganine <=> ADP + Sphinganine 1-phosphate (R02976, EC 2.7.1.91). Catalysed by sphingosine kinase: SPHK1.
* Sphinganine 1-phosphate => Ethanolamine phosphate. Sphinganine 1-phosphate <=> Ethanolamine phosphate + Hexadecanal (R02464, EC 4.1.2.27). Catalysed by sphinganine-1-phosphate aldolase: SGPL1.
* Sphinganine 1-phosphate => Sphinganine. Sphinganine 1-phosphate + H2O <=> Sphinganine + Orthophosphate (R06520, EC 3.1.3.4). Catalysed by phospholipid phosphatase: PLPP1 (109307912), PLPP3 (109307014), PLPP2 (109320472); sphingosine-1-phosphate phosphatase 1: SGPP1 (109320652); sphingosine-1-phosphate phosphotase 2: SGPP2 (109308643).
* Phytoceramide => Phytosphingosine. Phytoceramide + H2O <=> Fatty acid + Phytosphingosine (R06528, EC 3.5.1.23). Catalysed by acid ceramidase: ASAH1; neutral ceramidase: 109312528.
* N-Acylsphingosine => Ceramide 1-phosphate. ATP + N-Acylsphingosine <=> ADP + Ceramide 1-phosphate (R01495, EC 2.7.1.138). Catalysed by ceramide kinase: CERK (109315690).
* Ceramide 1-phosphate => N-Acylsphingosine. Ceramide 1-phosphate + H2O <=> N-Acylsphingosine + Orthophosphate (R06522, EC 3.1.3.4). Catalysed by phospholipid phosphatase: PLPP1, PLPP3, PLPP2; sphingosine-1-phosphate phosphatase 1: SGPP1; sphingosine-1-phosphate phosphotase 2: SGPP2.
* Galactosylceramide => N-Acylsphingosine. Galactosylceramide + H2O <=> D-Galactose + N-Acylsphingosine (R03617, EC 3.2.1.46). Catalysed by galactosylceramidase: GALC (109321658).
* Sphingomyelin => N-Acylsphingosine. Sphingomyelin + H2O <=> N-Acylsphingosine + Choline phosphate (R02541, EC 3.1.4.12). Catalysed by sphingomyelin phosphodiesterase: SMPD1 (109305570); sphingomyelin phosphodiesterase 2: SMPD2 (109317493); sphingomyelin phosphodiesterase 3: 109310322; sphingomyelin phosphodiesterase 4: SMPD4 (109312829); ectonucleotide pyrophosphatase/phosphodiesterase family member 7: ENPP7 (109315187).
* N-Acylsphingosine <=> Sphingomyelin. N-Acylsphingosine + Phosphatidylcholine <=> Sphingomyelin + 1,2-Diacyl-sn-glycerol (R08969, EC 2.7.8.27). Catalysed by sphingomyelin synthase / ceramide phosphoethanolamine synthase / phosphatidylethanolamine phospholipase C: SGMS2 (109309403), SGMS1 (109312529).
* N-Acylsphingosine => Ceramide phosphoethanolamine. Phosphatidylethanolamine + N-Acylsphingosine <=> Ceramide phosphoethanolamine + 1,2-Diacyl-sn-glycerol (R13541, EC 2.7.8.48). Catalysed by sphingomyelin synthase / ceramide phosphoethanolamine synthase / phosphatidylethanolamine phospholipase C: SGMS2, SGMS1.
* Digalactosylceramide => Galactosylceramide. Digalactosylceramide + H2O <=> Galactosylceramide + D-Galactose (R04019, EC 3.2.1.22). Catalysed by alpha-galactosidase: GLA (109310928).
* Digalactosylceramide => Digalactosylceramide sulfate. 3'-Phosphoadenylyl sulfate + Digalactosylceramide <=> Adenosine 3',5'-bisphosphate + Digalactosylceramide sulfate (R05105, EC 2.8.2.11). Catalysed by galactosylceramide sulfotransferase: GAL3ST1.
* Sphingosine => N-Acylsphingosine. Acyl-CoA + Sphingosine <=> CoA + N-Acylsphingosine (R01496, EC 2.3.1.291, 2.3.1.297, 2.3.1.298, 2.3.1.299). Catalysed by sphingoid base N-stearoyltransferase: CERS1; sphingoid base N-palmitoyltransferase: CERS6, CERS5; very-long-chain ceramide synthase: CERS2; very-long-chain ceramide synthase / ultra-long-chain ceramide synthase: CERS3.
* Sphingosine => Psychosine. UDP-alpha-D-galactose + Sphingosine <=> UDP + Psychosine (R01928, EC 2.4.1.47). Catalysed by ceramide galactosyltransferase: UGT8, 109324295.
* Psychosine => Sphingosine. Psychosine + H2O <=> D-Galactose + Sphingosine (R13179, EC 3.2.1.46). Catalysed by galactosylceramidase: GALC.
* Glucosylceramide => N-Acylsphingosine. Glucosylceramide + H2O <=> D-Glucose + N-Acylsphingosine (R01498, EC 3.2.1.45). Catalysed by glucosylceramidase: GBA1 (109324801).
* Lactosylceramide => Glucosylceramide. Lactosylceramide + H2O <=> Glucosylceramide + D-Galactose (R03355, EC 3.2.1.23). Catalysed by beta-galactosidase: 109311789.
* Lactosylceramide => Lactosylceramide sulfate. 3'-Phosphoadenylyl sulfate + Lactosylceramide <=> Adenosine 3',5'-bisphosphate + Lactosylceramide sulfate (R12960, EC 2.8.2.11). Catalysed by galactosylceramide sulfotransferase: GAL3ST1.
* Lactosylceramide sulfate => Gangliotriaosylceramide-II3 sulfate. UDP-N-acetyl-D-galactosamine + Lactosylceramide sulfate <=> UDP + Gangliotriaosylceramide-II3 sulfate (R12962, EC 2.4.1.92). Catalysed by (N-Acetylneuraminyl)-galactosylglucosylceramide N-acetylgalactosaminyltransferase: B4GALNT1 (109324403).
* Gangliotriaosylceramide-II3 sulfate => Lactosylceramide sulfate. Gangliotriaosylceramide-II3 sulfate + H2O <=> Lactosylceramide sulfate + N-Acetyl-D-galactosamine (R12963, EC 3.2.1.52). Catalysed by hexosaminidase: HEXB (109307690), HEXA (109308844).
* Sphingosine 1-phosphate => Sphingosine. Sphingosine 1-phosphate + H2O <=> Sphingosine + Orthophosphate (R06521, EC 3.1.3.4). Catalysed by phospholipid phosphatase: PLPP1, PLPP3, PLPP2; sphingosine-1-phosphate phosphatase 1: SGPP1; sphingosine-1-phosphate phosphotase 2: SGPP2.
* GM4 => Galactosylceramide. Galactosylceramide + N-Acetylneuraminate <=> GM4 + H2O (R04018, EC 3.2.1.18). Catalysed by sialidase-2/3/4: NEU2 (109315274), NEU4 (109315394), NEU3 (109306902).
* Globoside => alpha-D-Galactosyl-(1->4)-beta-D-galactosyl-(1->4)-beta-D-glucosyl-(1<->1)-ceramide. alpha-D-Galactosyl-(1->4)-beta-D-galactosyl-(1->4)-beta-D-glucosyl-(1<->1)-ceramide + N-Acetyl-D-galactosamine <=> Globoside + H2O (R04184, EC 3.2.1.52). Catalysed by hexosaminidase: HEXB, HEXA.
* alpha-D-Galactosyl-(1->4)-beta-D-galactosyl-(1->4)-beta-D-glucosyl-(1<->1)-ceramide => Lactosylceramide. alpha-D-Galactosyl-(1->4)-beta-D-galactosyl-(1->4)-beta-D-glucosyl-(1<->1)-ceramide + H2O <=> D-Galactose + Lactosylceramide (R03618, EC 3.2.1.22). Catalysed by alpha-galactosidase: GLA.
* D-Galactosyl-N-acetyl-D-galactosaminyl-(N-acetylneuraminyl)-D-galactosyl-D-glucosylceramide => N-Acetyl-D-galactosaminyl-(N-acetylneuraminyl)-D-galactosyl-D-glucosylceramide. D-Galactosyl-N-acetyl-D-galactosaminyl-(N-acetylneuraminyl)-D-galactosyl-D-glucosylceramide + H2O <=> N-Acetyl-D-galactosaminyl-(N-acetylneuraminyl)-D-galactosyl-D-glucosylceramide + D-Galactose (R04633, EC 3.2.1.23). Catalysed by beta-galactosidase: 109311789.
* N-Acetyl-D-galactosaminyl-(N-acetylneuraminyl)-D-galactosyl-D-glucosylceramide => GM3. N-Acetyl-D-galactosaminyl-(N-acetylneuraminyl)-D-galactosyl-D-glucosylceramide + H2O <=> GM3 + N-Acetyl-D-galactosamine (R04586, EC 3.2.1.52). Catalysed by hexosaminidase: HEXB, HEXA.
* GM3 => Lactosylceramide. Lactosylceramide + N-Acetylneuraminate <=> GM3 + H2O (R03491, EC 3.2.1.18). Catalysed by sialidase-2/3/4: NEU2, NEU4, NEU3.
* GA1 => GA2. GA1 + H2O <=> GA2 + D-Galactose (R05112, EC 3.2.1.23). Catalysed by beta-galactosidase: 109311789.
* GA2 => Lactosylceramide. GA2 + H2O <=> Lactosylceramide + N-Acetyl-D-galactosamine (R03492, EC 3.2.1.52). Catalysed by hexosaminidase: HEXB, HEXA.
* D-Glucosylsphingosine => Sphingosine. D-Glucosylsphingosine + H2O <=> D-Glucose + Sphingosine (R13178, EC 3.2.1.45). Catalysed by glucosylceramidase: GBA1.

Other genes on the map:
* GM2A (109310182): ganglioside GM2 activator [K12383]
* PSAP (109312483): LOW QUALITY PROTEIN: prosaposin [K12382]
* 109312484: prosaposin-like isoform X1 [K12382]

The pathway described above: Sphingolipid metabolism - Crocodylus porosus (Australian saltwater crocodile)
KEGG pathway cpoo00600
Class: Metabolism > Lipid metabolism

Modules complete in this genome:
* Lactosylceramide biosynthesis (M00066)
* Sphingosine biosynthesis (M00099)
* Sphingosine degradation (M00100)
* Sulfoglycolipids biosynthesis, ceramide/1-alkyl-2-acylglycerol => sulfatide/seminolipid (M00067)
* Ceramide biosynthesis (M00094)
